Guanine degradation in Vagococcus penaei

Class: Purine metabolism. Proteins placed by automatic annotation (unreviewed entries).

Sub-pathway: xanthine from guanine
Step 1 of 1: guanine deaminase (EC 3.5.4.3). Genes: BW732_02460 (A0A1Q2D8P8)
  guanine + H2O + H(+) = xanthine + NH4(+) [RHEA:14665]
